Organism: Hyphomonas chukchiensis. Proteins placed by automatic annotation (unreviewed entries).

Sub-pathway: glycine from L-serine
Step 1 of 1: glycine hydroxymethyltransferase (EC 2.1.2.1). Genes: glyA (HY30_09035, A0A062UBJ9)
  (6R)-5,10-methylene-5,6,7,8-tetrahydrofolate + glycine + H2O = (6S)-5,6,7,8-tetrahydrofolate + L-serine [RHEA:15481]

Pathway: glycine biosynthesis (amino-acid biosynthesis) in Hyphomonas chukchiensis.
